Clusters of the STRING functional association network
Organism: Streptomyces tsukubensis
Each line gives the genes, then the name.

OON82037.1, OON82038.1, OON82039.1, OON82042.1, B1H18_03110, OON82064.1, OON82065.1, OON82066.1, OON82067.1, OON81709.1, OON81710.1, OON78808.1, ppk, OON78867.1, OON78869.1, OON78870.1, OON78871.1, pstB, OON78872.1, OON78873.1, OON78874.1, OON78875.1, OON78876.1, OON78915.1, OON77330.1, OON77331.1, OON77333.1, OON77335.1, OON77341.1, OON76469.1, OON76470.1, B1H18_22145, OON74002.1, OON74003.1, OON74005.1 -> Mixed, incl. Phosphate ion transport, and CNNM, transmembrane domain
OON82037.1, OON82038.1, OON82039.1, OON82042.1, B1H18_03110, OON82064.1, OON82065.1, OON82066.1, OON82067.1, OON81709.1, OON81710.1, OON78808.1, ppk, OON78867.1, OON78869.1, OON78870.1, OON78871.1, pstB, OON78872.1, OON78873.1, OON78874.1, OON77330.1, OON77331.1, OON77333.1, OON77335.1, OON77341.1, B1H18_22145, OON74002.1, OON74003.1, OON74005.1 -> Mixed, incl. Phosphate ion transport, and CNNM, transmembrane domain
OON82064.1, OON82066.1, OON82067.1, OON78808.1, ppk, OON78867.1, OON78869.1, OON78870.1, OON78871.1, pstB, OON78872.1, OON78873.1, OON78874.1, OON74002.1, OON74003.1, OON74005.1 -> Phosphate ion transport, and CHAD domain
OON82064.1, OON82066.1, OON82067.1, OON78808.1, ppk, OON78867.1, OON78869.1, OON78870.1, OON78871.1, pstB -> Phosphate ion transport, and CHAD domain
OON78808.1, OON78869.1, OON78870.1, OON78871.1, pstB -> Phosphate transport
OON78872.1, OON78873.1, OON78874.1, OON74002.1, OON74003.1, OON74005.1 -> Mixed, incl. Phosphate transporter, and PhoU-like domain superfamily
OON82037.1, OON82038.1, OON82039.1, OON82042.1, OON81709.1, OON81710.1, OON77330.1, OON77331.1, OON77333.1, OON77335.1, OON77341.1, B1H18_22145 -> Mixed, incl. CNNM, transmembrane domain, and PepSY domain
OON82037.1, OON82038.1, OON82039.1, OON82042.1, OON77330.1, OON77331.1, B1H18_22145 -> CNNM, transmembrane domain, and Bacterial PH domain
OON78875.1, OON78876.1, OON78915.1, OON76469.1, OON76470.1 -> Mixed, incl. Oxygen oxidoreductase covalent FAD-binding site, and Lipid binding
OON82704.1, OON82727.1, OON82771.1, OON82068.1, OON82071.1, OON82408.1, OON82072.1, OON82073.1, OON82074.1, OON82075.1, OON82076.1, OON82169.1, OON82417.1, OON81603.1, OON81605.1, OON81606.1, OON81607.1, OON81406.1, OON81407.1, OON81408.1, OON81409.1, OON81410.1, OON80698.1, OON80724.1, OON80058.1, OON80087.1, OON76692.1, OON76693.1, OON76696.1, OON76024.1, OON75989.1, OON74887.1, OON74739.1, OON74753.1, OON74740.1, OON73023.1, OON73024.1, OON73025.1, OON72710.1, OON72711.1, OON72712.1, OON72767.1, OON72713.1, OON72497.1, OON72458.1, OON72451.1, B1H18_30590, B1H18_30600, OON72153.1, OON72154.1, OON72155.1, OON68408.1 -> Mostly uncharacterized, incl. DNA modification, and Transposase IS701-like
OON82704.1, OON82727.1, OON82771.1, OON82068.1, OON82071.1, OON82408.1, OON82072.1, OON82073.1, OON82074.1, OON82075.1, OON82076.1, OON81603.1, OON81605.1, OON81606.1, OON81607.1, OON81406.1, OON81407.1, OON81408.1, OON81409.1, OON81410.1, OON80698.1, OON80724.1, OON80058.1, OON80087.1, OON74887.1, OON74739.1, OON74753.1, OON74740.1, OON72710.1, OON72711.1, OON72712.1, OON72767.1, OON72713.1, OON72497.1, OON72458.1, OON72451.1, B1H18_30590, B1H18_30600, OON72153.1, OON72154.1, OON72155.1, OON68408.1 -> Mixed, incl. DNA modification, and Transposase IS701-like
OON82771.1, OON82068.1, OON82071.1, OON82408.1, OON82072.1, OON82073.1, OON82074.1, OON82075.1, OON82076.1, OON81603.1, OON81605.1, OON81606.1, OON81607.1, OON81406.1, OON81407.1, OON81408.1, OON81409.1, OON81410.1, OON80058.1, OON80087.1, OON74887.1, OON74739.1, OON74753.1, OON74740.1, OON72497.1, OON72451.1, B1H18_30590, B1H18_30600, OON72153.1, OON72154.1, OON72155.1, OON68408.1 -> Mixed, incl. DNA modification, and Transposase IS701-like
OON82771.1, OON82068.1, OON82071.1, OON82408.1, OON82072.1, OON82073.1, OON82074.1, OON82075.1, OON82076.1, OON81603.1, OON81605.1, OON81606.1, OON81607.1, OON80058.1, OON80087.1, OON74887.1, OON74739.1, OON74753.1, OON74740.1, OON72497.1, OON72451.1, B1H18_30590, OON68408.1 -> Mixed, incl. DNA modification, and Transposase IS701-like
OON82771.1, OON82068.1, OON82071.1, OON82408.1, OON82072.1, OON82073.1, OON82074.1, OON82075.1, OON82076.1, OON81603.1, OON80058.1, OON80087.1, OON74887.1, OON72497.1, OON72451.1, B1H18_30590, OON68408.1 -> Mixed, incl. DNA modification, and Transposase IS701-like
OON82408.1, OON82072.1, OON82073.1, OON82074.1, OON82075.1, OON82076.1 -> Mixed, incl. Methionine transport, and Nuclease-related domain
OON82771.1, OON81603.1, OON80058.1, OON74887.1, OON72497.1, B1H18_30590 -> Mixed, incl. DDE transposase sub-family, and Protein of unknown function DUF4235
OON81456.1, OON79727.1, OON79728.1, OON74349.1, OON72545.1 -> acetyl-CoA carboxylase complex, and Biotin-binding site
OON81406.1, OON81407.1, OON81408.1, OON81409.1, OON81410.1 -> Mixed, incl. PIN domain, and CBS domain
OON82704.1, OON82727.1, OON80698.1, OON80724.1, OON72710.1, OON72711.1, OON72712.1, OON72767.1, OON72713.1, OON72458.1 -> Mixed, incl. Helix_turn_helix, Arsenical Resistance Operon Repressor, and Bile acid:sodium symporter/arsenical resistance protein Acr3
OON82727.1, OON80724.1, OON72710.1, OON72711.1, OON72458.1 -> Mixed, incl. Bile acid:sodium symporter/arsenical resistance protein Acr3, and Pyridine nucleotide-disulphide oxidoreductase
OON82704.1, OON80698.1, OON72712.1, OON72767.1, OON72713.1 -> Mixed, incl. Bacterial nucleoid, and Bacterial secretion system
OON82169.1, OON82417.1, OON76692.1, OON76693.1, OON76696.1, OON76024.1, OON75989.1, OON73023.1, OON73024.1, OON73025.1 -> Mixed, incl. DNA synthesis involved in DNA repair, and MarR family
OON82169.1, OON82417.1, OON73023.1, OON73024.1, OON73025.1 -> MarR family, and DNA synthesis involved in DNA repair
OON76692.1, OON76693.1, OON76696.1, OON76024.1, OON75989.1 -> Acetyltransferase (GNAT) domain, and SMAD/FHA domain superfamily
OON82614.1, OON82986.1, OON82987.1, OON82189.1, OON82421.1, OON82422.1, OON82190.1, OON82191.1, OON81604.1, B1H18_11320, OON78350.1, OON78351.1, OON77349.1, OON77350.1, OON74951.1, OON74681.1, OON74748.1, OON74682.1, OON74683.1, OON74425.1, OON74036.1, OON74037.1, OON72226.1, OON72227.1 -> Mostly uncharacterized, incl. RDD family, and Peptidase S33
OON82614.1, OON82986.1, OON82987.1, OON82189.1, OON82421.1, OON82422.1, OON82190.1, OON82191.1, OON81604.1, OON78350.1, OON78351.1, OON77349.1, OON77350.1, OON74036.1, OON74037.1 -> Mostly uncharacterized, incl. Glycine transporter, and BCCT transporter family
OON81604.1, OON77349.1, OON77350.1, OON74036.1, OON74037.1 -> Mixed, incl. EF-G domain III/V-like, and CorA, transmembrane region
OON82189.1, OON82421.1, OON82422.1, OON82190.1, OON82191.1 -> Mixed, incl. Glycine transporter, and Amidohydrolase
B1H18_11320, OON74681.1, OON74425.1, OON72226.1, OON72227.1 -> RDD family, and Cellular response to heat
B1H18_00140, OON82967.1, OON82541.1, OON82747.1, OON82748.1, OON82749.1, OON82750.1, OON82752.1, OON82753.1, OON82754.1, OON82784.1, OON82150.1, OON82152.1, OON81640.1, OON81641.1, OON81172.1, OON81173.1, OON81459.1, OON81174.1, OON81175.1, OON81176.1, OON81425.1, OON81426.1, OON81427.1, OON81428.1, OON80529.1, OON80530.1, OON80531.1, OON80532.1, OON80690.1, OON80533.1, B1H18_11555, OON80535.1, B1H18_11585, B1H18_13615, OON79613.1, OON79614.1, OON79615.1, OON79186.1, OON73450.1, OON73451.1, OON73452.1, OON73453.1, B1H18_27200, B1H18_29335, OON72500.1, OON72501.1, OON72502.1, B1H18_29650, OON71706.1, OON71709.1 -> Mostly uncharacterized, incl. Cell projection organization, and Protein hydroxylation
B1H18_00140, OON82967.1, OON82541.1, OON82747.1, OON82748.1, OON82749.1, OON82750.1, OON82752.1, OON82753.1, OON82754.1, OON82784.1, OON82150.1, OON82152.1, OON81640.1, OON81641.1, OON81172.1, OON81173.1, OON81459.1, OON81174.1, OON81175.1, OON81176.1, OON81425.1, OON81426.1, OON81427.1, OON81428.1, OON80529.1, OON80530.1, OON80531.1, OON80532.1, OON80690.1, OON80533.1, B1H18_11555, OON80535.1, B1H18_11585, B1H18_13615, OON79613.1, OON79614.1, OON79615.1, OON79186.1, B1H18_27200, B1H18_29335, OON72500.1, OON72501.1, OON72502.1, B1H18_29650 -> Mostly uncharacterized, incl. Cell projection organization, and Protein hydroxylation
B1H18_00140, OON82967.1, OON82541.1, OON82747.1, OON82748.1, OON82749.1, OON82750.1, OON82752.1, OON82753.1, OON82754.1, OON81172.1, OON81173.1, OON81459.1, OON81174.1, OON81175.1, OON81176.1, OON81425.1, OON81426.1, OON81427.1, OON81428.1, B1H18_27200, B1H18_29335, OON72500.1, OON72501.1, OON72502.1, B1H18_29650 -> Mostly uncharacterized, incl. Protein hydroxylation, and Armadillo-type fold
OON72340.1, OON72341.1, OON72342.1, OON72250.1, OON72252.1 -> Mixed, incl. Methylcrotonoyl-CoA carboxylase beta chain MCCB/AccD1-like, and Terpene metabolic process
B1H18_00140, OON82967.1, OON82541.1, OON82747.1, OON82748.1, OON82749.1, OON82750.1, OON82752.1, OON82753.1, OON82754.1, OON81425.1, OON81426.1, OON81427.1, OON81428.1, B1H18_29650 -> Mixed, incl. Protein hydroxylation, and Armadillo-type fold
B1H18_00140, OON82967.1, OON82541.1, OON81425.1, OON81426.1, OON81427.1, OON81428.1, B1H18_29650 -> Mixed, incl. Armadillo-type fold, and CYTH-like domain superfamily
OON82747.1, OON82748.1, OON82749.1, OON82750.1, OON82752.1, OON82753.1, OON82754.1 -> Mixed, incl. Protein hydroxylation, and Carbamoyltransferase
OON81172.1, OON81173.1, OON81459.1, OON81174.1, OON81175.1, OON81176.1, B1H18_27200 -> Mixed, incl. Golgi phosphoprotein 3-like, and Protein of unknown function (DUF3159)
OON82784.1, OON82150.1, OON82152.1, OON81640.1, OON81641.1, OON80529.1, OON80530.1, OON80531.1, OON80532.1, OON80690.1, OON80533.1, B1H18_11555, OON80535.1, B1H18_11585, B1H18_13615, OON79613.1, OON79614.1, OON79615.1, OON79186.1 -> Mixed, incl. Cell projection organization, and Macro domain
OON80529.1, OON80530.1, OON80531.1, OON80532.1, OON80690.1, OON80533.1 -> Mixed, incl. CHAT domain, and Von Willebrand factor, type A
OON82152.1, B1H18_13615, OON79613.1, OON79614.1, OON79615.1 -> Cell projection organization, and Regulation of pH
